Organism: Bhargavaea ginsengi. Proteins placed by automatic annotation (unreviewed entries).

Sub-pathway: D-glyceraldehyde 3-phosphate and beta-D-fructose 6-phosphate from D-ribose 5-phosphate and D-xylulose 5-phosphate (non-oxidative stage)
Step 2 of 3: transaldolase (EC 2.2.1.2). Genes: tal (SAMN04488127_2412, A0A1H7ASA7)
  D-sedoheptulose 7-phosphate + D-glyceraldehyde 3-phosphate = D-erythrose 4-phosphate + beta-D-fructose 6-phosphate [RHEA:17053]

Pathway: pentose phosphate pathway (carbohydrate degradation) in Bhargavaea ginsengi.
